EMBL GEMs Stenotrophomonas ginsengisoli DSM 24757: Transport, Outer Membrane
Organism: Stenotrophomonas ginsengisoli DSM 24757
22 reactions and 13 genes.
The model file names no subsystems; reactions are grouped by the subsystem or pathway that their identifiers have in BiGG, VMH, KEGG or MetaCyc, so a group may be only a fragment of its pathway.

1. 3-methylbutanoic acid transport via diffusion (extracellular to periplasm)
   3-Methylbutanoic acid [extracellular space] <=> 3-Methylbutanoic acid [periplasm]
   Genes: WP_083489912.1

2. 3OXOADPt LPAREN ex RPAREN
   3-Oxoadipate [extracellular space] <=> 3-Oxoadipate [periplasm]

3. 4-Hydroxybenzoate transport (extracellular)
   4-Hydroxybenzoate [extracellular space] <=> 4-Hydroxybenzoate [periplasm]
   Genes: WP_083489912.1

4. Arsenate transporter (extracellular to periplasm)
   Arsenate [extracellular space] <=> Arsenate [periplasm]
   Genes: WP_083489912.1

5. Benzaldehyde transport via diffusion (Extra-organism to periplasm)
   Benzaldehyde [periplasm] <=> Benzaldehyde [extracellular space]
   Genes: WP_083489912.1

6. Fatty acid (dodecanoate) transport via facilitated irreversible diffusion (extracellular to periplasm)
   Dodecanoate (n-C12:0) [extracellular space] => Dodecanoate (n-C12:0) [periplasm]
   Genes: WP_057637023.1

7. Fe-enterobactin transport via ton system (extracellular)
   Fe-enterobactin [extracellular space] + H+ [periplasm] => H+ [cytosol] + Fe-enterobactin [periplasm]
   Genes: (WP_057636424.1 and WP_057636425.1 and WP_057638480.1) or (WP_057636391.1 and WP_057636392.1 and WP_057636438.1 and WP_057638480.1) or (WP_057636391.1 and WP_057636425.1 and WP_057637827.1 and WP_057638480.1)

8. Guanine transport via diffusion (extracellular to periplasm)
   Guanine [extracellular space] <=> Guanine [periplasm]
   Genes: WP_083489912.1

9. Hexadecanoate transport via facilitated irreversible diffusion (extracellular to periplasm)
   Hexadecanoate (n-C16:0) [extracellular space] => Hexadecanoate (n-C16:0) [periplasm]
   Genes: WP_057637023.1

10. Hexadecenoate transport via facilitated irreversible diffusion (extracellular to periplasm)
   Hexadecenoate (n-C16:1) [extracellular space] => Hexadecenoate (n-C16:1) [periplasm]
   Genes: WP_057637023.1

11. Isobutyrate transport via diffusion (extracellular to periplasm)
   Isobutyrate [extracellular space] <=> Isobutyrate [periplasm]
   Genes: WP_083489912.1

12. KDO(2)-lipid IV A transport via vector (periplasm to extracellular)
   KDO(2)-lipid IV(A) [periplasm] => KDO(2)-lipid IV(A) [extracellular space]

13. Octadecanoate transport via facilitated irreversible diffusion (extracellular to periplasm)
   Octadecanoate (n-C18:0) [extracellular space] => Octadecanoate (n-C18:0) [periplasm]
   Genes: WP_057637023.1

14. Octadecenoate (n-C18:1) transport via facilitated irreversible diffusion (extracellular to periplasm)
   Octadecenoate (n-C18:1) [extracellular space] => Octadecenoate (n-C18:1) [periplasm]
   Genes: WP_057637023.1

15. Salmochelin S4 Fe III transport via ton system extracellular
   H+ [periplasm] + Salmochelin-S4-Fe-III [extracellular space] => H+ [cytosol] + Salmochelin-S4-Fe-III [periplasm]
   Genes: (WP_057636391.1 and WP_057636425.1 and WP_057636438.1 and WP_057638480.1) or (WP_057636391.1 and WP_057636425.1 and WP_057637640.1 and WP_057638480.1) or (WP_057636391.1 and WP_057636425.1 and WP_057637827.1 and WP_057638480.1)

16. Toluene  outer membrane porin transport
   Toluene [extracellular space] <=> Toluene [periplasm]
   Genes: WP_083489912.1

17. Tetradecanoate transport via facilitated irreversible diffusion (extracellular to periplasm)
   Tetradecanoate (n-C14:0) [extracellular space] => Tetradecanoate (n-C14:0) [periplasm]
   Genes: WP_057637023.1

18. Tetradecenoate transport via facilitated irreversible diffusion (extracellular to periplasm)
   Tetradecenoate (n-C14:1) [extracellular space] => Tetradecenoate (n-C14:1) [periplasm]
   Genes: WP_057637023.1

19. Novobiocin transport via diffusion (extracellular to periplasm)
   Novobiocin [extracellular space] <=> Novobiocin [periplasm]
   Genes: none (spontaneous)

20. Novobiocin transport via TolC system
   H+ [periplasm] + Novobiocin [periplasm] => H+ [cytosol] + Novobiocin [extracellular space]
   Genes: WP_057637069.1 and WP_057637070.1 and WP_057637164.1

21. Rifampin transport via diffusion (extracellular to periplasm)
   Rifampin [extracellular space] <=> Rifampin [periplasm]
   Genes: none (spontaneous)

22. Rifampin transport via TolC system
   H+ [periplasm] + Rifampin [periplasm] => H+ [cytosol] + Rifampin [extracellular space]
   Genes: WP_057637069.1 and WP_057637070.1 and WP_057637164.1